One subsystem of EMBL GEMs Lactobacillus sharpeae JCM 1186 DSM 20505, a genome-scale metabolic model of Lactobacillus sharpeae JCM 1186 DSM 20505: 6 reactions and 6 genes.
The model file names no subsystems; reactions are grouped by the subsystem or pathway that their identifiers have in BiGG, VMH, KEGG or MetaCyc, so a group may be only a fragment of its pathway.

1. Calcium transport via ABC system, EC 3.6.3.8
   ATP [cytosol] + H2O [cytosol] + Calcium [extracellular space] => ADP [cytosol] + Calcium [cytosol] + H+ [cytosol] + Phosphate [cytosol]
   Genes: WP_056976368.1

2. Cytochrome oxidase bd (ubiquinol-8: 2 protons) (periplasm)
   2 H+ [cytosol] + 0.5 O2 [cytosol] + Ubiquinol-8 [cytosol] => H2O [cytosol] + Ubiquinone-8 [cytosol] + 2 H+ [periplasm]

3. NADPH Quinone Reductase (Ubiquinone-8)
   H+ + Nicotinamide adenine dinucleotide phosphate - reduced + Ubiquinone-8 => Nicotinamide adenine dinucleotide phosphate + Ubiquinol-8  (cytosol)
   Genes: WP_054677600.1

4. Pyruvate oxidase
   H2O + Pyruvate + Ubiquinone-8 => Acetate + CO2 + Ubiquinol-8  (cytosol)
   Genes: WP_056976124.1

5. QRr
   H+ + Nicotinamide adenine dinucleotide phosphate - reduced + Ubiquinone => Nicotinamide adenine dinucleotide phosphate + Ubiquinol  (cytosol)
   Genes: WP_054677887.1

6. Thioredoxin reductase (NADPH), EC 1.8.1.9
   H+ + Nicotinamide adenine dinucleotide phosphate - reduced + Oxidized thioredoxin => Nicotinamide adenine dinucleotide phosphate + Reduced thioredoxin  (cytosol)
   Genes: WP_054675805.1 or WP_054676692.1

Genes: WP_056976368.1, WP_054677600.1, WP_056976124.1, WP_054677887.1, WP_054675805.1, WP_054676692.1

Subsystem: Oxidative Phosphorylation